A KEGG organism pathway
Organism: Gilvimarinus japonicus (Prokaryotes > Bacteria > other Gammaproteobacteria > Gilvimarinus)
Genes are placed on KEGG's reference pathway by orthology. The organism may not use every step.
Only part of this genome's gene assignments is listed here.

Reactions
- Taurine => 5-L-Glutamyl-taurine. (5-L-Glutamyl)-peptide + Taurine <=> Peptide + 5-L-Glutamyl-taurine (R01687, EC 2.3.2.2). Catalysed by gamma-glutamyltranspeptidase / glutathione hydrolase: ggt (R50076_09870).
- L-Alanine <=> Pyruvate. L-Alanine + NAD+ + H2O <=> Pyruvate + Ammonia + NADH + H+ (R00396, EC 1.4.1.1). Catalysed by alanine dehydrogenase: ald (R50076_16640).

Name of this pathway: Taurine and hypotaurine metabolism - Gilvimarinus japonicus
KEGG pathway gjp00430
Class: Metabolism > Metabolism of other amino acids
